# Lipoic acid metabolism - Pseudalkalibacillus nanhaiensis
KEGG pathway pnh00785
Organism: Pseudalkalibacillus nanhaiensis (Prokaryotes > Bacteria > Bacilli > Pseudalkalibacillus)
The steps and any description are KEGG's general ones. This genome's genes are matched to them by orthology.
Only part of this genome's gene assignments is listed here.
Class: Metabolism > Metabolism of cofactors and vitamins

Glycine cleavage system (module M00621, partly present):
(1) Glycine + Lipoylprotein <=> [Protein]-S8-aminomethyldihydrolipoyllysine + CO2 (R03425, EC 1.4.4.2). Catalysed by glycine cleavage system P protein (glycine dehydrogenase) subunit 1: gcvPA (V1497_11905).
(2) [Protein]-S8-aminomethyldihydrolipoyllysine + Tetrahydrofolate <=> Dihydrolipoylprotein + 5,10-Methylenetetrahydrofolate + Ammonia (R04125, EC 2.1.2.10). Catalysed by glycine cleavage system T protein (aminomethyltransferase): gcvT (V1497_11910).
(3) Dihydrolipoylprotein <=> Lipoylprotein. Dihydrolipoylprotein + NAD+ <=> Lipoylprotein + NADH + H+ (R03815, EC 1.8.1.4). Catalysed by dihydrolipoyl dehydrogenase: lpdA (V1497_03920), lpdA (V1497_07440), lpdA (V1497_11645).
(4) From the substrate of step 2: Glycine + Tetrahydrofolate => Ammonia + 5,10-Methylenetetrahydrofolate. Glycine + Tetrahydrofolate + NAD+ <=> 5,10-Methylenetetrahydrofolate + Ammonia + CO2 + NADH + H+ (R01221, EC 1.4.1.27). Catalysed by glycine cleavage system P protein (glycine dehydrogenase) subunit 1: gcvPA; dihydrolipoyl dehydrogenase: lpdA; glycine cleavage system T protein (aminomethyltransferase): gcvT; glycine cleavage system H protein: gcvH (V1497_15475).

Lipoic acid biosynthesis, plants and bacteria, octanoyl-ACP => dihydrolipoyl-E2/H (module M00881, partly present):
(1) Octanoyl-[acp] => [Lipoyl-carrier protein E2]-N6-octanoyl-L-lysine. Reaction R12427.
(2) [Lipoyl-carrier protein E2]-N6-octanoyl-L-lysine => Enzyme N6-(dihydrolipoyl)lysine. [Lipoyl-carrier protein E2]-N6-octanoyl-L-lysine + [Fe-S] cluster scaffold protein carrying a [4Fe-4S]2+ cluster + 2 S-Adenosyl-L-methionine + 2 Reduced [2Fe-2S] ferredoxin + 8 H+ <=> Enzyme N6-(dihydrolipoyl)lysine + [Fe-S] cluster scaffold protein + 2 Hydrogen sulfide + 4 Fe2+ + 2 L-Methionine + 2 5'-Deoxyadenosine + 2 Oxidized [2Fe-2S] ferredoxin (R12423, EC 2.8.1.8). Catalysed by lipoyl synthase: lipA (V1497_15330).
(3) From the substrate of step 1: Octanoyl-[acp] => [Glycine cleavage system H]-N6-octanoyl-L-lysine. Reaction R12428.
(4) [Glycine cleavage system H]-N6-octanoyl-L-lysine => Dihydrolipoylprotein. [Glycine cleavage system H]-N6-octanoyl-L-lysine + [Fe-S] cluster scaffold protein carrying a [4Fe-4S]2+ cluster + 2 S-Adenosyl-L-methionine + 2 Reduced [2Fe-2S] ferredoxin + 8 H+ <=> Dihydrolipoylprotein + [Fe-S] cluster scaffold protein + 2 Hydrogen sulfide + 4 Fe2+ + 2 L-Methionine + 2 5'-Deoxyadenosine + 2 Oxidized [2Fe-2S] ferredoxin (R12424, EC 2.8.1.8). Catalysed by lipoyl synthase: lipA.

Further reactions:
- Pyruvate + Thiamin diphosphate => 2-(alpha-Hydroxyethyl)thiamine diphosphate. Pyruvate + Thiamin diphosphate <=> 2-(alpha-Hydroxyethyl)thiamine diphosphate + CO2 (R00014, EC 1.2.4.1). Catalysed by pyruvate dehydrogenase E1 component subunit alpha: pdhA (V1497_03905), pdhA (V1497_07425); pyruvate dehydrogenase E1 component subunit beta: V1497_03910.
- 2-(alpha-Hydroxyethyl)thiamine diphosphate + Enzyme N6-(lipoyl)lysine <=> [Dihydrolipoyllysine-residue acetyltransferase] S-acetyldihydrolipoyllysine + Thiamin diphosphate (R03270, EC 1.2.4.1). Catalysed by pyruvate dehydrogenase E1 component subunit alpha: pdhA; pyruvate dehydrogenase E1 component subunit beta: V1497_03910.
- Enzyme N6-(dihydrolipoyl)lysine <=> Enzyme N6-(lipoyl)lysine. Enzyme N6-(dihydrolipoyl)lysine + NAD+ <=> Enzyme N6-(lipoyl)lysine + NADH + H+ (R07618, EC 1.8.1.4). Catalysed by dihydrolipoyl dehydrogenase: lpdA.
- [Dihydrolipoyllysine-residue succinyltransferase] S-glutaryldihydrolipoyllysine => Enzyme N6-(dihydrolipoyl)lysine + Glutaryl-CoA. Glutaryl-CoA + Enzyme N6-(dihydrolipoyl)lysine <=> CoA + [Dihydrolipoyllysine-residue succinyltransferase] S-glutaryldihydrolipoyllysine (R02571, EC 2.3.1.61). Catalysed by 2-oxoglutarate dehydrogenase E2 component (dihydrolipoamide succinyltransferase): odhB (V1497_10385).
- [Dihydrolipoyllysine-residue succinyltransferase] S-succinyldihydrolipoyllysine => Succinyl-CoA + Enzyme N6-(dihydrolipoyl)lysine. Succinyl-CoA + Enzyme N6-(dihydrolipoyl)lysine <=> CoA + [Dihydrolipoyllysine-residue succinyltransferase] S-succinyldihydrolipoyllysine (R02570, EC 2.3.1.61). Catalysed by 2-oxoglutarate dehydrogenase E2 component (dihydrolipoamide succinyltransferase): odhB.
- (R)-Lipoate => Lipoyl-AMP. ATP + (R)-Lipoate <=> Diphosphate + Lipoyl-AMP (R07770, EC 6.3.1.20). Catalysed by lipoate---protein ligase: V1497_03800.
- Octanoic acid => [Lipoyl-carrier protein E2]-N6-octanoyl-L-lysine. ATP + Octanoic acid + Lipoyl-carrier protein E2 <=> [Lipoyl-carrier protein E2]-N6-octanoyl-L-lysine + AMP + Diphosphate (R12429, EC 6.3.1.20). Catalysed by lipoate---protein ligase: V1497_03800.
- (R)-Lipoate => Lipoylprotein. ATP + (R)-Lipoate + Glycine cleavage system H <=> Lipoylprotein + AMP + Diphosphate (R12433, EC 6.3.1.20). Catalysed by lipoate---protein ligase: V1497_03800.
- Dihydrolipoate => Dihydrolipoyl-AMP. ATP + Dihydrolipoate <=> Dihydrolipoyl-AMP + Diphosphate (R12434). Catalysed by lipoate---protein ligase: V1497_03800.
- (R)-Lipoate => Enzyme N6-(lipoyl)lysine. ATP + (R)-Lipoate + Lipoyl-carrier protein E2 <=> Enzyme N6-(lipoyl)lysine + AMP + Diphosphate (R12449, EC 6.3.1.20). Catalysed by lipoate---protein ligase: V1497_03800.

Modules complete in this genome:
- Lipoic acid biosynthesis, animals and bacteria, octanoyl-ACP => dihydrolipoyl-H => dihydrolipoyl-E2 (M00883)
